Organism: Lotus japonicus
Source: MapMan bin assignment (PLAZA 5.0)

Genes assigned to this bin (1):
- Lj4g0002336

MapMan bin: Coenzyme metabolism > NAD/NADP biosynthesis > Preiss-Handler salvage pathway > nicotinate phosphoribosyltransferase (NAPRT)
Identifier: 7.9.2.2
Parent bin: Coenzyme metabolism > NAD/NADP biosynthesis > Preiss-Handler salvage pathway
